Strigolactone-mediated axillary bud dormancy and suppression of tillering

Organism: Glycine max
Source: Plant Reactome R-GMA-9924511; GO: gravitropism (GO:0009630)

Inferred computationally, by protein orthology, from the curated rice pathway; names of forms and residue numbers follow that pathway's proteins.

Part of: Shoot gravitropism: development, growth, and architecture of shoot in response to gravity

Steps (the source gives no order; links and order are inferred where one step's product is used by another):

Reaction 1: Expression of OsTB1
Outputs: Homologues of OsTB1
Compartment: nucleoplasm
Activators (+): Homologues of IPA1 (SPL14)
Where:
  Homologues of OsTB1 = any of LOC100803669, BRC1, LOC100784394, LOC100803395
  Homologues of IPA1 (SPL14) = any of SPL9D, SPL9C
Follows, from another pathway: Strigolactone signaling
Followed by: step 2

Reaction 2: HOX12/OsGT1 transcription in seedling
Outputs: Homologues of HOX12/ OsGT1
Compartment: nucleoplasm
Activators (+): Homologues of OsTB1
Where:
  Homologues of HOX12/ OsGT1 = any of HOX12/ OsGT1 (LOC100810736), HOX12/ OsGT1 (LOC100803948), HOX12/ OsGT1 (LOC100809616)
Followed by: step 3

Reaction 3: Expression of EUI1
Outputs: Homologues of CYP714D1/EUI1
Compartment: endoplasmic reticulum membrane
Activators (+): Homologues of HOX12/ OsGT1 [nucleoplasm]
Where:
  Homologues of CYP714D1/EUI1 = any of CYP714D1/EUI1 (GLYMA_04G224800), CYP714D1/EUI1 (LOC100802008), CYP714D1/EUI1 (GLYMA_09G271000), CYP714D1/EUI1 (LOC100815776)
Followed by: step 4

Reaction 4: deactivation (epoxydation) of GA4 by EUI1
Reaction: GA4 [cytosol] => 16alpha,17-epoxy GA4
Catalysed by: Homologues of CYP714D1/EUI1 [endoplasmic reticulum membrane], monooxygenase activity
Where:
  GA4 = gibberellin A4

Reaction 5: Transcription of DWARF 14 (D14)
Outputs: Homologues of DWARF14 (D14)
Compartment: nucleoplasm
Where:
  Homologues of DWARF14 (D14) = any of D14, LOC100795523

Reaction 6: Expression of DWARF3
Outputs: Homologues of DWARF3 (D3)
Compartment: nucleoplasm
Where:
  Homologues of DWARF3 (D3) = any of LOC100807914, LOC100813298
Leads on, in another pathway, to: DWARF3 (D3) [nucleoplasm]->D53/D3 complex [nucleoplasm] (in Strigolactone signaling)

Reaction 7: Positive regulation of ABA biosynthesis enzyme NCED1
Outputs: NCED1 (LOC100777875)
Compartment: plastid

Genes (18): BRC1, D14, GLYMA_04G224800, GLYMA_09G271000, LOC100777875, LOC100784394, LOC100795523, LOC100802008, LOC100803395, LOC100803669, LOC100803948, LOC100807914, LOC100809616, LOC100810736, LOC100813298, LOC100815776, SPL9C, SPL9D